Organism: Quercus lobata
Source: MapMan bin assignment (PLAZA 5.0)

Genes assigned to this bin (1):
- LOC115975629 (xanthine dehydrogenase 1-like)

MapMan bin: Nucleotide metabolism > purines > catabolism > xanthine dehydrogenase (XDH)
Identifier: 6.1.5.4
Parent bin: Nucleotide metabolism > purines > catabolism
